A KEGG organism pathway
Organism: Belliella baltica (Prokaryotes > Bacteria > Bacteroidota > Belliella)
Genes are placed on KEGG's reference pathway by orthology. The organism may not use every step.

Reactions:
  2,5-Dichloro-carboxymethylenebut-2-en-4-olide => 2,5-Dichloro-4-oxohex-2-enedioate. 2,5-Dichloro-carboxymethylenebut-2-en-4-olide + H2O <=> 2,5-Dichloro-4-oxohex-2-enedioate (R06835, EC 3.1.1.45). Catalysed by carboxymethylenebutenolidase: Belba_2957.
  cis-2-Chloro-4-carboxymethylenebut-2-en-1,4-olide => 2-Chloromaleylacetate. cis-2-Chloro-4-carboxymethylenebut-2-en-1,4-olide + H2O <=> 2-Chloromaleylacetate (R05511, EC 3.1.1.45). Catalysed by carboxymethylenebutenolidase: Belba_2957.
  trans-4-Carboxymethylenebut-2-en-4-olide => 2-Maleylacetate. trans-4-Carboxymethylenebut-2-en-4-olide + H2O <=> 2-Maleylacetate (R06838, EC 3.1.1.45). Catalysed by carboxymethylenebutenolidase: Belba_2957.
  cis-4-Carboxymethylenebut-2-en-4-olide => 2-Maleylacetate. cis-4-Carboxymethylenebut-2-en-4-olide + H2O <=> 2-Maleylacetate (R03893, EC 3.1.1.45). Catalysed by carboxymethylenebutenolidase: Belba_2957.
  Protoanemonin => cis-Acetylacrylate. Protoanemonin + H2O <=> cis-Acetylacrylate (R05510, EC 3.1.1.45). Catalysed by carboxymethylenebutenolidase: Belba_2957.
  2,3,5-Trichlorodienelactone => 2,3,5-Trichloromaleylacetate. 2,3,5-Trichlorodienelactone + H2O <=> 2,3,5-Trichloromaleylacetate (R09136, EC 3.1.1.45). Catalysed by carboxymethylenebutenolidase: Belba_2957.

This pathway is Chlorocyclohexane and chlorobenzene degradation - Belliella baltica.
KEGG pathway bbd00361
Class: Metabolism > Xenobiotics biodegradation and metabolism
